Organism: Bradyrhizobium uaiense. Proteins placed by automatic annotation (unreviewed entries).

Sub-pathway: D-glyceraldehyde 3-phosphate and glycerone phosphate from D-glucose
Step 2 of 4: glucose-6-phosphate isomerase (EC 5.3.1.9). Genes: tal (FNJ47_02000, A0A6P1BAG0)
  alpha-D-glucose 6-phosphate = beta-D-fructose 6-phosphate [RHEA:11816]
Step 4 of 4: fructose-bisphosphate aldolase (EC 4.1.2.13). Genes: FNJ47_08835 (A0A6P1BE87), FNJ47_36395 (A0A6P1BTW4), FNJ47_36400 (A0A6P1BUB2)
  beta-D-fructose 1,6-bisphosphate = D-glyceraldehyde 3-phosphate + dihydroxyacetone phosphate [RHEA:14729]

Sub-pathway: D-glyceraldehyde 3-phosphate from glycerone phosphate
Step 1 of 1: triose-phosphate isomerase (EC 5.3.1.1). Genes: tpiA (FNJ47_07585, A0A6P1BBP1)
  D-glyceraldehyde 3-phosphate = dihydroxyacetone phosphate [RHEA:18585]

Sub-pathway: pyruvate from D-glyceraldehyde 3-phosphate
Step 2 of 5: phosphoglycerate kinase (EC 2.7.2.3). Genes: pgk (FNJ47_36405, A0A6P1BU58)
  (2R)-3-phosphoglycerate + ATP = (2R)-3-phospho-glyceroyl phosphate + ADP [RHEA:14801]
Step 3 of 5: phosphoglycerate mutase (2,3-diphosphoglycerate-dependent) (EC 5.4.2.11); phosphoglycerate mutase (2,3-diphosphoglycerate-independent) (EC 5.4.2.12). Genes: gpmA (FNJ47_25160, A0A6P1BKI2)
  (2R)-2-phosphoglycerate = (2R)-3-phosphoglycerate [RHEA:15901]
Step 4 of 5: phosphopyruvate hydratase (EC 4.2.1.11). Genes: eno (FNJ47_02645, A0A6P1BAU1)
  (2R)-2-phosphoglycerate = phosphoenolpyruvate + H2O [RHEA:10164]
Step 5 of 5: pyruvate kinase (EC 2.7.1.40). Genes: pyk (FNJ47_10035, A0A6P1BFA4)
  pyruvate + ATP = phosphoenolpyruvate + ADP + H(+) [RHEA:18157]

Not placed at a step:
Other members. Genes: FNJ47_38215 (A0A6P1BSG6), FNJ47_48305 (A0A6P1BXD2)

Pathway: glycolysis (carbohydrate degradation) in Bradyrhizobium uaiense.
